EMBL GEMs Pseudorhodoplanes sinuspersici RIPI110: PHAs Metabolism
Organism: Pseudorhodoplanes sinuspersici RIPI110
16 reactions and 3 genes.
The model file names no subsystems; reactions are grouped by the subsystem or pathway that their identifiers have in BiGG, VMH, KEGG or MetaCyc, so a group may be only a fragment of its pathway.

- (R)-3-Hydroxydodecanoyl-[acyl-carrier protein] + CoA ⇌ Acyl carrier protein + (R)-3-Hydroxydodecanoyl-CoA in the cytosol. 3 Hydroxyacyl ACPCoA Transacylase, no gene assigned.
- (R)-3-Hydroxydodecanoyl-CoA + Medium-chain length Polyhydroxyalkanoate growing. → CoA + C12:0-Medium-chain length Polyhydroxyalkanoate. in the cytosol. PHAPC120, encoded by WP_086091640.1.
- CoA + C12:0-Medium-chain length Polyhydroxyalkanoate. → (R)-3-Hydroxydodecanoyl-CoA + Medium-chain length Polyhydroxyalkanoate growing. in the cytosol. DPHAPC120, encoded by WP_086091082.1.
- 3-Oxododecanoyl-CoA + H+ + NADPH ⇌ NADP+ + (R)-3-Hydroxydodecanoyl-CoA in the cytosol. R  Hydroxyacyl CoANADP oxidoreductase, encoded by WP_086091669.1.
- (R)-Hydroxydecanoyl-CoA + Medium-chain length Polyhydroxyalkanoate growing. → CoA + C10:0-Medium-chain length Polyhydroxyalkanoate. in the cytosol. PHAPC100, encoded by WP_086091640.1.
- CoA + C10:0-Medium-chain length Polyhydroxyalkanoate. → (R)-Hydroxydecanoyl-CoA + Medium-chain length Polyhydroxyalkanoate growing. in the cytosol. DPHAPC100, encoded by WP_086091082.1.
- (R)-Hydroxydodecanoyl-5-en-CoA + Medium-chain length Polyhydroxyalkanoate growing. → CoA + C12:1-Medium-chain length Polyhydroxyalkanoate. in the cytosol. PHAPC121, encoded by WP_086091640.1.
- CoA + C12:1-Medium-chain length Polyhydroxyalkanoate. → (R)-Hydroxydodecanoyl-5-en-CoA + Medium-chain length Polyhydroxyalkanoate growing. in the cytosol. DPHAPC121, encoded by WP_086091082.1.
- (R)-3-hydroxytetradecanoyl-coa + Medium-chain length Polyhydroxyalkanoate growing. → CoA + C14:0-Medium-chain length Polyhydroxyalkanoate. in the cytosol. PHAPC140, encoded by WP_086091640.1.
- CoA + C14:0-Medium-chain length Polyhydroxyalkanoate. → (R)-3-hydroxytetradecanoyl-coa + Medium-chain length Polyhydroxyalkanoate growing. in the cytosol. DPHAPC140, encoded by WP_086091082.1.
- (R)-3-hydroxy-cis-myristol-7-eoyl-CoA + Medium-chain length Polyhydroxyalkanoate growing. → CoA + C14:1-Medium-chain length Polyhydroxyalkanoate. in the cytosol. PHAPC141, encoded by WP_086091640.1.
- CoA + C14:1-Medium-chain length Polyhydroxyalkanoate. → (R)-3-hydroxy-cis-myristol-7-eoyl-CoA + Medium-chain length Polyhydroxyalkanoate growing. in the cytosol. DPHAPC141, encoded by WP_086091082.1.
- (R)-Hydroxyhexanoyl-CoA + Medium-chain length Polyhydroxyalkanoate growing. → CoA + C6:0-Medium-chain length Polyhydroxyalkanoate in the cytosol. PHAPC60, encoded by WP_086091640.1.
- CoA + C6:0-Medium-chain length Polyhydroxyalkanoate → (R)-Hydroxyhexanoyl-CoA + Medium-chain length Polyhydroxyalkanoate growing. in the cytosol. DPHAPC60, encoded by WP_086091082.1.
- (R)-Hydroxyoctanoyl-CoA + Medium-chain length Polyhydroxyalkanoate growing. → CoA + C8:0-Medium-chain length Polyhydroxyalkanoate. in the cytosol. PHAPC80, encoded by WP_086091640.1.
- CoA + C8:0-Medium-chain length Polyhydroxyalkanoate. → (R)-Hydroxyoctanoyl-CoA + Medium-chain length Polyhydroxyalkanoate growing. in the cytosol. DPHAPC80, encoded by WP_086091082.1.